L-homocysteine biosynthesis in Flavobacterium luteum

Class: Amino-acid biosynthesis. Proteins placed by automatic annotation (unreviewed entries).

Sub-pathway: L-homocysteine from S-adenosyl-L-homocysteine
Step 1 of 1: adenosylhomocysteinase (EC 3.13.2.1). Genes: ahcY (F6464_07880, A0A7J5AGH8)
  S-adenosyl-L-homocysteine + H2O = L-homocysteine + adenosine [RHEA:21708]
